Pentose phosphate pathway in Thermomonas carbonis

Class: Carbohydrate degradation. Proteins placed by automatic annotation (unreviewed entries).

Sub-pathway: D-ribose 5-phosphate from D-ribulose 5-phosphate (non-oxidative stage)
Step 1 of 1: ribose-5-phosphate isomerase (EC 5.3.1.6). Genes: rpiA (H9L16_02380, A0A7G9SRM0)
  aldehydo-D-ribose 5-phosphate = D-ribulose 5-phosphate [RHEA:14657]

Sub-pathway: D-glyceraldehyde 3-phosphate and beta-D-fructose 6-phosphate from D-ribose 5-phosphate and D-xylulose 5-phosphate (non-oxidative stage)
Step 2 of 3: transaldolase (EC 2.2.1.2). Genes: tal (H9L16_06015, A0A7G9STE4)
  D-sedoheptulose 7-phosphate + D-glyceraldehyde 3-phosphate = D-erythrose 4-phosphate + beta-D-fructose 6-phosphate [RHEA:17053]

Sub-pathway: D-ribulose 5-phosphate from D-glucose 6-phosphate (oxidative stage)
Step 1 of 3: glucose-6-phosphate dehydrogenase (NADP(+)) (EC 1.1.1.49); glucose-6-phosphate dehydrogenase [NAD(P)(+)] (EC 1.1.1.363). Genes: zwf (H9L16_15420, A0A7G9SQ71)
  D-glucose 6-phosphate + NADP(+) = 6-phospho-D-glucono-1,5-lactone + NADPH + H(+) [RHEA:15841]
Step 2 of 3: 6-phosphogluconolactonase (EC 3.1.1.31). Genes: pgl (H9L16_15425, A0A7G9SQ72)
  6-phospho-D-glucono-1,5-lactone + H2O = 6-phospho-D-gluconate + H(+) [RHEA:12556]
